A KEGG organism pathway
Organism: Vreelandella venusta MA-ZP17-13 (Prokaryotes > Bacteria > other Gammaproteobacteria > Vreelandella)
Genes are placed on KEGG's reference pathway by orthology. The organism may not use every step.

Reactions
* 3-Fluorocatechol => 2-Fluoro-cis,cis-muconate. 3-Fluorocatechol + Oxygen <=> 2-Fluoro-cis,cis-muconate (R08114, EC 1.13.11.1). Catalysed by catechol 1,2-dioxygenase: catA (EI420_19815).
* 4-Fluorocatechol => 3-Fluoro-cis,cis-muconate. 4-Fluorocatechol + Oxygen <=> 3-Fluoro-cis,cis-muconate (R08115, EC 1.13.11.1). Catalysed by catechol 1,2-dioxygenase: catA.
* 3-Fluoro-cis,cis-muconate <=> 4-Fluoromuconolactone (R08116, EC 5.5.1.1). Catalysed by muconate cycloisomerase: EI420_19825.

This pathway is Fluorobenzoate degradation - Vreelandella venusta MA-ZP17-13.
KEGG pathway hvn00364
Class: Metabolism > Xenobiotics biodegradation and metabolism
